FAD biosynthesis in Reinekea thalattae

Class: Cofactor biosynthesis. Proteins placed by automatic annotation (unreviewed entries).

Sub-pathway: FAD from FMN
Step 1 of 1: FAD synthase (EC 2.7.7.2); riboflavin kinase (EC 2.7.1.26). Genes: ribF (FME95_13405, A0A5C8Z2P6)
  FMN + ATP + H(+) = FAD + diphosphate [RHEA:17237]
  riboflavin + ATP = FMN + ADP + H(+) [RHEA:14357]
